A KEGG organism pathway
Organism: Gottschalkia acidurici (Prokaryotes > Bacteria > other Bacillota > Gottschalkia)
Derived from the reference map by orthology, which does not show that the pathway is active here.

Genes
* ligA (Curi_c03120): NAD-dependent DNA ligase LigA [K01972; EC 6.5.1.2]
* dnaC (Curi_c28530): replicative DNA helicase DnaC [K02314; EC 5.6.2.3]
* dnaG (Curi_c18040): DNA primase DnaG [K02316; EC 2.7.7.101]
* polA (Curi_c09890): DNA polymerase I [K02335; EC 2.7.7.7]
* dnaE (Curi_c20220): DNA polymerase III, subunit alpha [K02337; EC 2.7.7.7]
* dnaN (Curi_c00020): DNA polymerase III subunit beta [K02338; EC 2.7.7.7]
* holA (Curi_c18390): DNA polymerase III, subunit delta [K02340; EC 2.7.7.7]
* holB (Curi_c01140): DNA polymerase III, subunit delta' [K02341; EC 2.7.7.7]
* dnaX (Curi_c00990): DNA polymerase III subunit gamma/tau [K02343; EC 2.7.7.7]
* ssb2 (Curi_c28580): single-stranded DNA-binding protein Ssb [K03111]
* rnhA (Curi_c12400): ribonuclease H [K03469; EC 3.1.26.4]
* rnhB (Curi_c16170): ribonuclease HII [K03470; EC 3.1.26.4]

The pathway described above: DNA replication - Gottschalkia acidurici
KEGG pathway cad03030
Class: Genetic Information Processing > Replication and repair
